EMBL GEMs Bacillus trypoxylicola KCTC 13244: Anaplerotic Reactions
Organism: Bacillus trypoxylicola KCTC 13244
3 reactions and 4 genes.
The model file names no subsystems; reactions are grouped by the subsystem or pathway that their identifiers have in BiGG, VMH, KEGG or MetaCyc, so a group may be only a fragment of its pathway.

- L-Malate + NADP+ → CO2 + NADPH + Pyruvate in the cytosol. Malic enzyme (NADP) (EC 1.1.1.40), encoded by WP_082795296.1.
- H2O + Diphosphate → H+ + 2 Phosphate in the cytosol. Inorganic diphosphatase (EC 3.6.1.1), encoded by WP_061947877.1 or WP_061948499.1.
- CO2 + H2O + Phosphoenolpyruvate → H+ + Oxaloacetate + Phosphate in the cytosol. Phosphoenolpyruvate carboxylase (EC 4.1.1.31), encoded by WP_061948941.1.